# Ferroptosis (SMP0575898)

Organism: Homo sapiens
Category: Signaling

## Summary
Ferroptosis is a form of regulated cell death driven by the accumulation of iron and oxidative stress. The process begins with the release of iron from ferritin in its ferrous (Fe2+) state, which can then participate in the Fenton reaction, where it reacts with hydrogen peroxide to generate highly reactive hydroxyl radicals (OH•). These radicals induce oxidative stress by damaging cellular structures such as lipids, proteins, and DNA. The iron-induced oxidative damage promotes lipid peroxidation, where hydroxyl radicals attack polyunsaturated fatty acids in the cell membrane, forming lipid peroxides that propagate further oxidative damage. This lipid peroxide buildup is a hallmark of ferroptosis and leads to cell death by disrupting the integrity of the cell membrane. The cell’s antioxidant defenses, particularly glutathione, are crucial in protecting against oxidative stress. Glutathione is synthesized from L-glutamine and L-cysteine, with glutamate-cysteine ligase playing a key role. Once produced, glutathione peroxidase 4 (GPX4) uses glutathione to reduce lipid peroxides into non-toxic lipid alcohols, protecting the cell from oxidative damage. However, during ferroptosis, glutathione depletion or inhibition of GPX4, such as by compounds like (1S,3R)-Rsl3, undermines this defense, allowing lipid peroxides to accumulate unchecked. Moreover, inhibitors like L-buthionine-(S,R)-sulfoximine, which block glutamate-cysteine ligase, reduce the cell’s glutathione levels, making it more susceptible to ferroptosis. Iron metabolism also plays a critical role in ferroptosis. The accumulation of Fe3+ on the cell surface activates transferrin receptors, promoting the uptake of iron into the cell. Once inside, Fe2+ can catalyze the Fenton reaction, exacerbating oxidative stress. Additionally, ferritin, which stores iron, can be upregulated in response to iron overload to reduce its availability for catalyzing harmful reactions. However, when the balance between iron storage and release is disrupted, iron overload leads to ferroptosis. Hydroxide radicals (OH) generated during the Fenton reaction can also inhibit the metabolism of arachidonic acid, a precursor to eicosanoids, further exacerbating oxidative stress and lipid peroxidation.

## Proteins
Ferritin heavy chain (FTH1, P02794); Glutamate--cysteine ligase catalytic subunit (GCLC, P48506); Glutamate--cysteine ligase regulatory subunit (GCLM, P48507); Neutral amino acid transporter B(0) (SLC1A5, Q15758); Cystine/glutamate transporter (SLC7A11, Q9UPY5); Glutathione synthetase (GSS, P48637); Glutathione peroxidase 1 (GPX1, P07203); Nuclear receptor coactivator

## Genes in the diagram
TFRC, ATG5, NCOA4, GLS

## Compounds and other labels in the diagram
Adenosine diphosphate; Adenosine triphosphate; Ammonia; Arachidonic acid; Cell Death; Glutathione; Glycine; Hydrogen peroxide; Hydroxide; L-Cysteine; L-Cystine; L-Glutamic acid; L-Glutamine; Magnesium; NADP; NADPH; Oxidized glutathione; Phosphate; Phosphoric acid; Water; γ-Glutamylcysteine

## Reactions among these elements
1. Adenosine triphosphate + L-Glutamic acid + L-Cysteine => Adenosine diphosphate + Phosphoric acid + γ-Glutamylcysteine; enzyme: Glutamate--cysteine ligase (GCLC, GCLM)
2. Adenosine triphosphate + γ-Glutamylcysteine + Glycine => Adenosine diphosphate + Phosphoric acid + Glutathione; enzyme: Glutathione synthetase (GSS)
3. 2 Glutathione + Hydrogen peroxide => Oxidized glutathione + 2 Water; enzyme: Glutathione peroxidase 1 (GPX1)
4. γ-Glutamylcysteine + Adenosine triphosphate + Glycine => Glutathione + Adenosine diphosphate + Phosphate; enzyme: Glutathione synthetase (GSS), glutathione synthetase, Glutathione Synthetase

## References
PMID 6090955, PMID 6094009, PMID 9358047, PMID 6323167, PMID 3840162, PMID 3023856, PMID 8702519, PMID 10051606, PMID 10196349, PMID 11213471, PMID 11133847